Oxidative phosphorylation in Origma solitaria

Class: Energy metabolism. Proteins placed by automatic annotation (unreviewed entries).

Other members. Genes: Cox5a (ORISOL_R12829, A0A7K6CNB5), Cox4i1 (ORISOL_R08692, A0A7K6CWR6), Cox6a1 (ORISOL_R06105, A0A7K6D2X2), Cox7c (ORISOL_R05785, A0A7K6DIP2), Cox7b (ORISOL_R03386, A0A7K6DNB2)
